DNAH5: predicted functional interactions
Reactome functional interaction network. Organism: Homo sapiens.

DNAH5 has a predicted functional interaction (classifier score) with DNAH10 (0.92), DNAH12 (0.91), DNAH14 (0.89), DNAH9 (0.89), DYNC1H1 (0.89).